Pentose phosphate pathway - Lautropia mirabilis
KEGG pathway lmir00030
Organism: Lautropia mirabilis (Prokaryotes > Bacteria > Betaproteobacteria > Lautropia)
The steps and any description are KEGG's general ones. This genome's genes are matched to them by orthology.
Only part of this genome's gene assignments is listed here.
Class: Metabolism > Carbohydrate metabolism

Pentose phosphate pathway, non-oxidative phase, fructose-6P => ribose-5P (module M00007, complete in this genome)
(1) D-Fructose 6-phosphate + D-Glyceraldehyde 3-phosphate <=> D-Erythrose 4-phosphate + D-Xylulose 5-phosphate (R01067, EC 2.2.1.1). Catalysed by transketolase: tktA (NCTC12852_02380).
(2) D-Erythrose 4-phosphate + D-Fructose 6-phosphate <=> Sedoheptulose 7-phosphate + D-Glyceraldehyde 3-phosphate. Sedoheptulose 7-phosphate + D-Glyceraldehyde 3-phosphate <=> D-Erythrose 4-phosphate + D-Fructose 6-phosphate (R08575, EC 2.2.1.2). Catalysed by transaldolase: tal (NCTC12852_02250).
(3) Sedoheptulose 7-phosphate + D-Glyceraldehyde 3-phosphate <=> D-Ribose 5-phosphate + D-Xylulose 5-phosphate (R01641, EC 2.2.1.1). Catalysed by transketolase: tktA.
(4) D-Xylulose 5-phosphate <=> D-Ribulose 5-phosphate. D-Ribulose 5-phosphate <=> D-Xylulose 5-phosphate (R01529, EC 5.1.3.1). Catalysed by ribulose-phosphate 3-epimerase: rpe (NCTC12852_00025).
(5) D-Ribulose 5-phosphate <=> D-Ribose 5-phosphate. D-Ribose 5-phosphate <=> D-Ribulose 5-phosphate (R01056, EC 5.3.1.6). Catalysed by ribose 5-phosphate isomerase B: rpiB (NCTC12852_01003).

Pentose phosphate pathway (Pentose phosphate cycle) (module M00004, partly present)
(1) beta-D-Glucose 6-phosphate => D-Glucono-1,5-lactone 6-phosphate. Reaction R02736 or R10907.
(2) D-Glucono-1,5-lactone 6-phosphate => 6-Phospho-D-gluconate. Reaction R02035.
(3) 6-Phospho-D-gluconate => D-Ribulose 5-phosphate. Reaction R01528 or R10221.
(4) D-Ribulose 5-phosphate <=> D-Xylulose 5-phosphate. Reaction R01529 (rpe), as in step 4 of module M00007.
(5) From the product of step 3: D-Ribulose 5-phosphate <=> D-Ribose 5-phosphate. Reaction R01056 (rpiB), as in step 5 of module M00007.
(6) D-Ribose 5-phosphate + D-Xylulose 5-phosphate <=> Sedoheptulose 7-phosphate + D-Glyceraldehyde 3-phosphate. Reaction R01641 (tktA), as in step 3 of module M00007.
(7) Sedoheptulose 7-phosphate + D-Glyceraldehyde 3-phosphate <=> D-Erythrose 4-phosphate + D-Fructose 6-phosphate. Reaction R08575 (tal), as in step 2 of module M00007.
(8) D-Erythrose 4-phosphate + D-Xylulose 5-phosphate <=> D-Fructose 6-phosphate + D-Glyceraldehyde 3-phosphate. Reaction R01067 (tktA), as in step 1 of module M00007.
(9) D-Fructose 6-phosphate <=> alpha-D-Glucose 6-phosphate. alpha-D-Glucose 6-phosphate <=> D-Fructose 6-phosphate (R13199, EC 5.3.1.9). Catalysed by glucose-6-phosphate isomerase: pgi (NCTC12852_01252).
(10) alpha-D-Glucose 6-phosphate <=> beta-D-Glucose 6-phosphate (R02739, EC 5.3.1.9). Catalysed by glucose-6-phosphate isomerase: pgi.

Further reactions
  D-Fructose 6-phosphate => D-Fructose 1,6-bisphosphate. ATP + D-Fructose 6-phosphate <=> ADP + D-Fructose 1,6-bisphosphate (R00756, EC 2.7.1.11). Catalysed by ATP-dependent phosphofructokinase / diphosphate-dependent phosphofructokinase: pfkA1 (NCTC12852_01478).
  D-Fructose 1,6-bisphosphate <=> D-Glyceraldehyde 3-phosphate. D-Fructose 1,6-bisphosphate <=> Glycerone phosphate + D-Glyceraldehyde 3-phosphate (R01068, EC 4.1.2.13). Catalysed by fructose-bisphosphate aldolase, class I: fda (NCTC12852_02358).
  D-Ribose 5-phosphate <=> 5-Phospho-alpha-D-ribose 1-diphosphate. ATP + D-Ribose 5-phosphate <=> AMP + 5-Phospho-alpha-D-ribose 1-diphosphate (R01049, EC 2.7.6.1). Catalysed by ribose-phosphate pyrophosphokinase: prs (NCTC12852_00167).
  D-Fructose 6-phosphate <=> D-Fructose 1,6-bisphosphate. Diphosphate + D-Fructose 6-phosphate <=> Orthophosphate + D-Fructose 1,6-bisphosphate (R00764, EC 2.7.1.90). Catalysed by ATP-dependent phosphofructokinase / diphosphate-dependent phosphofructokinase: pfkA1.
  D-Fructose 1,6-bisphosphate => D-Fructose 6-phosphate. D-Fructose 1,6-bisphosphate + H2O <=> D-Fructose 6-phosphate + Orthophosphate (R00762, EC 3.1.3.11). Catalysed by fructose-1,6-bisphosphatase I: fbp_1 (NCTC12852_01152), fbp_2 (NCTC12852_02258).
  alpha-D-Glucose 6-phosphate <=> beta-D-Fructose 6-phosphate (R02740, EC 5.3.1.9). Catalysed by glucose-6-phosphate isomerase: pgi.
  D-Glycerate => 2-Phospho-D-glycerate. D-Glycerate + ATP <=> 2-Phospho-D-glycerate + ADP (R08572, EC 2.7.1.165). Catalysed by glycerate 2-kinase: NCTC12852_02233.
  alpha-D-Ribose 1-phosphate <=> D-Ribose 5-phosphate (R01057, EC 5.4.2.2). Catalysed by phosphoglucomutase: pgm (NCTC12852_01769); phosphomannomutase / phosphoglucomutase: algC (NCTC12852_02533).

Modules complete in this genome
  PRPP biosynthesis, ribose-5P => PRPP (M00005)
  Pentose phosphate pathway, non-oxidative phase, fructose-6P => ribose-5P (M00007)
